A KEGG organism pathway
Organism: Pseudogemmobacter blasticus (Prokaryotes > Bacteria > Alphaproteobacteria > Pseudogemmobacter)
The steps and any description are KEGG's general ones. This genome's genes are matched to them by orthology.

## Reactions
- 1D-myo-Inositol 3-phosphate => myo-Inositol. 1D-myo-Inositol 3-phosphate + H2O <=> myo-Inositol + Orthophosphate (R01187, EC 3.1.3.25). Catalysed by myo-inositol-1(or 4)-monophosphatase: B6K69_02815, B6K69_05670, B6K69_09845.
- Inositol 1-phosphate => myo-Inositol. Inositol 1-phosphate + H2O <=> myo-Inositol + Orthophosphate (R01185, EC 3.1.3.25). Catalysed by myo-inositol-1(or 4)-monophosphatase: B6K69_02815, B6K69_05670, B6K69_09845.
- myo-Inositol <=> 2,4,6/3,5-Pentahydroxycyclohexanone. myo-Inositol + NAD+ <=> 2,4,6/3,5-Pentahydroxycyclohexanone + NADH + H+ (R01183, EC 1.1.1.18). Catalysed by myo-inositol 2-dehydrogenase / D-chiro-inositol 1-dehydrogenase: B6K69_13110.
- 2,4,6/3,5-Pentahydroxycyclohexanone <=> 3D-3,5/4-Trihydroxycyclohexane-1,2-dione. 2,4,6/3,5-Pentahydroxycyclohexanone <=> 3D-3,5/4-Trihydroxycyclohexane-1,2-dione + H2O (R02782, EC 4.2.1.44). Catalysed by inosose dehydratase: B6K69_00750.
- 3D-3,5/4-Trihydroxycyclohexane-1,2-dione => 5-Deoxy-D-glucuronate. 3D-3,5/4-Trihydroxycyclohexane-1,2-dione + H2O <=> 5-Deoxy-D-glucuronate (R08603, EC 3.7.1.22). Catalysed by 3D-(3,5/4)-trihydroxycyclohexane-1,2-dione acylhydrolase (decyclizing): B6K69_00745.
- 5-Deoxy-D-glucuronate <=> 2-Deoxy-5-keto-D-gluconic acid (R08503, EC 5.3.1.30). Catalysed by 5-deoxy-glucuronate isomerase: B6K69_00755.
- 2-Deoxy-5-keto-D-gluconic acid => 2-Deoxy-5-keto-D-gluconic acid 6-phosphate. 2-Deoxy-5-keto-D-gluconic acid + ATP <=> 2-Deoxy-5-keto-D-gluconic acid 6-phosphate + ADP (R05661, EC 2.7.1.92). Catalysed by 5-dehydro-2-deoxygluconokinase: B6K69_00740.
- 3-Oxopropanoate => Acetyl-CoA. 3-Oxopropanoate + CoA + NAD+ <=> Acetyl-CoA + CO2 + NADH + H+ (R00705, EC 1.2.1.18, 1.2.1.27). Catalysed by malonate-semialdehyde dehydrogenase (acetylating) / methylmalonate-semialdehyde dehydrogenase: B6K69_02335.
- 3-Oxopropanoate => Acetyl-CoA. 3-Oxopropanoate + CoA + NADP+ <=> Acetyl-CoA + CO2 + NADPH + H+ (R00706, EC 1.2.1.18). Catalysed by malonate-semialdehyde dehydrogenase (acetylating) / methylmalonate-semialdehyde dehydrogenase: B6K69_02335.
- Glycerone phosphate => D-Glyceraldehyde 3-phosphate. D-Glyceraldehyde 3-phosphate <=> Glycerone phosphate (R01015, EC 5.3.1.1). Catalysed by triosephosphate isomerase (TIM): B6K69_03225.
- myo-Inositol 4-phosphate => myo-Inositol. myo-Inositol 4-phosphate + H2O <=> myo-Inositol + Orthophosphate (R01186, EC 3.1.3.25). Catalysed by myo-inositol-1(or 4)-monophosphatase: B6K69_02815, B6K69_05670, B6K69_09845.
- 1D-chiro-Inositol <=> 1-Keto-D-chiro-inositol. 1D-chiro-Inositol + NAD+ <=> 1-Keto-D-chiro-inositol + NADH + H+ (R09951, EC 1.1.1.369). Catalysed by myo-inositol 2-dehydrogenase / D-chiro-inositol 1-dehydrogenase: B6K69_13110.

The pathway described above: Inositol phosphate metabolism - Pseudogemmobacter blasticus
KEGG pathway rbl00562
Class: Metabolism > Carbohydrate metabolism
